Biosynthesis of various antibiotics - Sorangium sp. So ce836
KEGG pathway sorg00998
Organism: Sorangium sp. So ce836 (Prokaryotes > Bacteria > Myxococcota > Sorangium)
Genes are placed on KEGG's reference pathway by orthology. The organism may not use every step.
Only part of this genome's gene assignments is listed here.
Class: Metabolism > Biosynthesis of other secondary metabolites

Reactions:
  Anthraniloyl-CoA => 2-Methylquinolin-4-ol. Anthraniloyl-CoA + 2 Malonyl-CoA <=> 2-Methylquinolin-4-ol + 3 CO2 + 3 CoA (R12049, EC 2.3.1.-). Catalysed by acyl carrier protein: acpP_2 (NQZ70_01970), NQZ70_05969.
  Phosphoenolpyruvate <=> 3-Phosphonopyruvate (R00661, EC 5.4.2.9). Catalysed by phosphoenolpyruvate phosphomutase: prpB (NQZ70_08662).
  O-Phospho-L-serine => N-[(2S)-2-Amino-2-carboxyethyl]-L-glutamate. O-Phospho-L-serine + L-Glutamate <=> N-[(2S)-2-Amino-2-carboxyethyl]-L-glutamate + Orthophosphate (R11705, EC 2.5.1.140). Catalysed by N-(2-amino-2-carboxyethyl)-L-glutamate synthase: sbnA (NQZ70_03007).
